# Cellular respiration > tricarboxylic acid cycle > succinate dehydrogenase complex > components > component SDH6

Organism: Panicum hallii
Source: MapMan bin assignment (PLAZA 5.0)

Genes assigned to this bin (1):
- Pahal.6G010900

Identifier: 2.3.6.1.6
Parent bin: Cellular respiration > tricarboxylic acid cycle > succinate dehydrogenase complex > components
